Detoxification

Organism: Pisum sativum
Source: Plant Reactome R-PSA-9613003

Inferred computationally, by protein orthology, from the curated rice pathway; names of forms and residue numbers follow that pathway's proteins.

Parent pathway: Metabolism and regulation
Contains the pathways:
- Reactive oxygen species (ROS) homeostasis

Genes (sub-pathways included) (12): APX1, Psat0s5170g0040, Psat1g135680, Psat3g011120, Psat5g067840, Psat5g112920, Psat6g049640, Psat6g151240, Psat7g029200, Psat7g065320, Psat7g191600, SODCC
Oryza sativa Japonica Group genes: CPK13, CPK5, RBOHE, RBOHF